Pathway: Nitrogen metabolism - Cutibacterium granulosum
KEGG pathway cgrn00910
Organism: Cutibacterium granulosum (Prokaryotes > Bacteria > Actinomycetota > Cutibacterium)
The steps and any description are KEGG's general ones. This genome's genes are matched to them by orthology.
Class: Metabolism > Energy metabolism

The biological process of the nitrogen cycle is a complex interplay among different microorganisms catalyzing different reactions, where nitrogen is found in various oxidation states ranging from +5 in nitrate to -3 in ammonia. The core nitrogen cycle involves four reduction pathways and two oxidation pathways. Nitrogen fixation is the process of reducing atmospheric molecular nitrogen to ammonia, a biologically useful reduced form incorporated into amino acids and other vital compounds. The ability of fixing atmospheric nitrogen by the nitrogenase enzyme complex is present in restricted prokaryotes (diazotrophs). The other reduction pathways are assimilatory nitrate reduction and dissimilatory nitrate reduction both for conversion to ammonia, and denitrification. Denitrification is a respiration in which nitrate or nitrite is reduced as a terminal electron acceptor under low oxygen or anoxic conditions, producing gaseous nitrogen compounds (N2, NO and N2O) to the atmosphere. The two oxidation pathways are nitrification and anaerobic ammonium oxidation (anammox). Nitrification is the oxidation of ammonia (NH3) with oxygen into nitrite followed by the oxidation of nitrite into nitrate. The first step is performed by ammonia-oxidizing microorganisms (e.g., Nitrosomonas and Nitrosococcus) and the second step by nitrite-oxidizing microorganisms (e.g., Nitrobacter). Anammox is a biochemical process of oxidizing ammonium (NH4+) into dinitrogen gas (N2) using nitrite as an electron acceptor. It occurs in the anammoxosome, a membrane bound compartment inside the cytoplasm, of anammox bacteria (e.g., Planctomycetes).

Reactions
  Nitrite => Nitric oxide. Nitric oxide + H2O + Ferricytochrome c <=> Nitrite + Ferrocytochrome c + H+ (R00783, EC 1.7.2.1). Catalysed by nitrite reductase (NO-forming): aniA (4412665_00473).
  Nitrite => Nitric oxide. Nitric oxide + H2O + Oxidized azurin <=> Nitrite + Reduced azurin + H+ (R00785, EC 1.7.2.1). Catalysed by nitrite reductase (NO-forming): aniA.
  Carbamoyl phosphate => Carbamate. ATP + Carbamate <=> ADP + Carbamoyl phosphate (R01395, EC 2.7.2.2). Catalysed by carbamate kinase: arcC1 (4412665_01283).
  Ammonia => L-Glutamine. ATP + L-Glutamate + Ammonia <=> ADP + Orthophosphate + L-Glutamine (R00253, EC 6.3.1.2). Catalysed by glutamine synthetase: glnA_1 (4412665_00960), glnA_2 (4412665_00965).
  L-Glutamate <=> Ammonia. L-Glutamate + NADP+ + H2O <=> 2-Oxoglutarate + Ammonia + NADPH + H+ (R00248, EC 1.4.1.4). Catalysed by glutamate dehydrogenase (NADP+): gdhA (4412665_01599).
